EMBL GEMs Kushneria aurantia DSM 21353: Lipids
Organism: Kushneria aurantia DSM 21353
3 reactions and 1 gene.
The model file names no subsystems; reactions are grouped by the subsystem or pathway that their identifiers have in BiGG, VMH, KEGG or MetaCyc, so a group may be only a fragment of its pathway.

- Acetyl-CoA + Decanoyl CoA <-> 3-Oxododecanoyl-CoA + CoA in the cytosol. Acetyl CoA C acyltransferase  decanoyl CoA (EC 2.3.1.16), no gene assigned.
- O2 + 2 2-Methylbutanoyl-CoA -> 2 H2O + 2 Trans-2-Methylbut-2-enoyl-CoA in the cytosol. Acyl CoA dehydrogenase  2 methylbutnoyl CoA (EC 1.3.99.2), encoded by WP_019950061.1.
- NAD+ + Decanoyl CoA <-> Trans-Dec-2-enoyl-CoA + H+ + NADH in the cytosol. Acyl CoA dehydrogenase  decanoyl CoA (EC 1.1.1, 1.3.99.3), no gene assigned.